Fatty acid biosynthesis in Hoylesella marshii DSM 16973 = JCM 13450

Class: Lipid metabolism. Proteins placed by automatic annotation (unreviewed entries).

Member: beta-ketoacyl-[acyl-carrier-protein] synthase III (EC 2.3.1.180). Genes: fabH (HMPREF0658_0158, E0NPQ7)
  malonyl-[ACP] + acetyl-CoA + H(+) = 3-oxobutanoyl-[ACP] + CO2 + CoA [RHEA:12080]
Member: 3-oxoacyl-[acyl-carrier-protein] reductase (EC 1.1.1.100). Genes: fabG (HMPREF0658_0795, E0NRJ4)
  a (3R)-hydroxyacyl-[ACP] + NADP(+) = a 3-oxoacyl-[ACP] + NADPH + H(+) [RHEA:17397]
Member: beta-ketoacyl-[acyl-carrier-protein] synthase I (EC 2.3.1.41); beta-ketoacyl-[acyl-carrier-protein] synthase II (EC 2.3.1.179). Genes: fabF (HMPREF0658_0060, E0NPF9)
  a fatty acyl-[ACP] + malonyl-[ACP] + H(+) = a 3-oxoacyl-[ACP] + holo-[ACP] + CO2 [RHEA:22836]
  (9Z)-hexadecenoyl-[ACP] + malonyl-[ACP] + H(+) = 3-oxo-(11Z)-octadecenoyl-[ACP] + holo-[ACP] + CO2 [RHEA:55040]
Other members. Genes: acpP (HMPREF0658_0059, E0NPF8), acpP (HMPREF0658_0365, E0NQB4)
